A KEGG organism pathway
Organism: Dialister sp. UW_FK_DIAL1_1 (Prokaryotes > Bacteria > other Bacillota > Dialister)
Projected from a reference pathway through KEGG orthologs, so not all of it need apply to this organism.
Only part of this genome's gene assignments is listed here.

## Reactions
* Glutaconyl-1-CoA => Crotonoyl-CoA. Glutaconyl-1-CoA <=> Crotonoyl-CoA + CO2 (R03028, EC 1.3.8.6, 7.2.4.5). Catalysed by carboxybiotin decarboxylase: oadB (ACFWUL_00860), oadB (ACFWUL_00890); glutaconyl-CoA/methylmalonyl-CoA decarboxylase subunit gamma: accB (ACFWUL_01555).

The pathway described above: Benzoate degradation - Dialister sp. UW_FK_DIAL1_1
KEGG pathway diu00362
Class: Metabolism > Xenobiotics biodegradation and metabolism
